One subsystem of Gut microbiome atlas model msp_1801, a genome-scale metabolic model of Haemophilus parahaemolyticus (metagenomic species pangenome msp_1801): 7 reactions.
The model file names no subsystems; reactions are grouped by the subsystem or pathway that their identifiers have in BiGG, VMH, KEGG or MetaCyc, so a group may be only a fragment of its pathway.

reaction | equation | compartment | EC | gene rule | PMID
N-(5-Phospho-D-ribosyl)anthranilate:pyrophosphate | Anthranilate + PRPP => PPi + N-5-phosphoribosyl-anthranilate | cytosol | 2.4.2.18 | - | -
Phosphoenolpyruvate:D-erythrose-4-phosphate | H2O + Phosphoenolpyruvate + D-Erythrose4-phosphate => Phosphate + H+ + DAHP | cytosol | 2.5.1.54, 4.1.2.15 | - | -
2-Dehydro-3-deoxy-D-arabino-heptonate 7-phosphate phosphate-lyase | DAHP => Phosphate + H+ + 5-Dehydroquinate | cytosol | 4.2.3.4, 4.6.1.3 | - | -
3-Dehydroquinate hydro-lyase | 5-Dehydroquinate => H2O + 3-Dehydroshikimate | cytosol | 4.2.1.10 | - | -
ATP:shikimate 3-phosphotransferase | ATP + Shikimate => ADP + 3-phosphoshikimate | cytosol | 2.7.1.71 | - | -
Phosphoenolpyruvate:3-phosphoshikimate | Phosphoenolpyruvate + 3-phosphoshikimate <=> Phosphate + H+ + 5-O--1-Carboxyvinyl-3-phosphoshikimate | cytosol | 2.5.1.19 | - | -
5-O-(1-Carboxyvinyl)-3-phosphoshikimate phosphate-lyase | 5-O--1-Carboxyvinyl-3-phosphoshikimate => Phosphate + H+ + Chorismate | cytosol | 4.2.3.5 | - | -

Subsystem: Phenylalanine, tyrosine and tryptophan biosynthesis